N-glycan degradation in Aspergillus arachidicola

Class: Glycan metabolism. Proteins placed by automatic annotation (unreviewed entries).

Other members. Genes: AARAC_010138 (A0A2G7FE90), AARAC_000427 (A0A2G7FFR2), AARAC_011256 (A0A2G7FI64), AARAC_011521 (A0A2G7FKE2), AARAC_000076 (A0A2G7FNC1), AARAC_008146 (A0A2G7FQR9), AARAC_006421 (A0A2G7FQW9), AARAC_001221 (A0A2G7FR13), AARAC_008678 (A0A2G7G8Q6), AARAC_003842 (A0A2G7G981)
